Organism: Barrientosiimonas humi. Proteins placed by automatic annotation (unreviewed entries).

Other members. Genes: lspA (FB554_0229, A0A542X8H9), lspA (FB554_0935, A0A542XAD3)

Pathway: lipoprotein biosynthesis (signal peptide cleavage) (protein modification) in Barrientosiimonas humi.
